Biosynthesis of amino acids in Lachancea fermentati (part 1 of 2)
Subsystem of ecModel_batch_improved (Yeast-Species-GEMs, ec_Lachancea_fermentati_GEM), a genome-scale metabolic model of Lachancea fermentati. It holds 237 reactions and 101 genes.

1. 4-hydroxy-L-threonine synthase (r_0069), EC 4.2.3.1
   4-(phosphonooxy)-L-threonine + H2O -> 4-hydroxy-L-threonine + phosphate  (cytoplasm)
   Genes: A0A1G4M9G0_LACFM

2. cysteine synthase (r_0312), EC 2.5.1.47, 2.5.1.49
   hydrogen sulfide + O-acetyl-L-serine -> acetate + H+ + L-cysteine  (cytoplasm)
   Genes: A0A1G4MAP5_LACFM

3. cystathionine gamma-synthase (r_0311), EC 2.5.1.48
   L-cysteine + O-acetyl-L-homoserine -> acetate + H+ + L-cystathionine  (cytoplasm)
   Genes: A0A1G4MGL6_LACFM or A0A1G4M6A3_LACFM

4. cystathionine b-lyase (r_0308), EC 4.4.1.8
   H2O + L-cystathionine -> ammonium + L-homocysteine + pyruvate  (cytoplasm)
   Genes: A0A1G4MB89_LACFM

5. 5-methyltetrahydropteroyltriglutamate-homocysteine S-methyltransferase (r_0085), EC 2.1.1.14
   5-methyltetrahydropteroyltri-L-glutamic acid + L-homocysteine -> L-methionine + tetrahydropteroyltri-L-glutamic acid  (cytoplasm)
   Genes: A0A1G4M7H4_LACFM

6. methionine adenosyltransferase (No1) (r_0726No1)
   ATP + H2O + L-methionine + 7.21501e-10 prot_A0A1G4MGK8 -> diphosphate + phosphate + S-adenosyl-L-methionine  (cytoplasm)
   Genes: A0A1G4MGK8_LACFM

7. methionine synthase (r_0727), EC 2.1.1.14
   5-methyltetrahydrofolate + L-homocysteine -> H+ + L-methionine + THF  (cytoplasm)
   Genes: A0A1G4M7H4_LACFM

8. glycine hydroxymethyltransferase (arm) (arm_r_0502)
   L-serine + THF -> pmet_r_0502  (cytoplasm)
   Genes: A0A1G4MFD8_LACFM or A0A1G4M8D1_LACFM

9. glycine hydroxymethyltransferase (No1) (r_0502No1)
   pmet_r_0502 + 1.8519e-05 prot_A0A1G4MFD8 -> 5,10-methylenetetrahydrofolate + H2O + L-glycine  (cytoplasm)
   Genes: A0A1G4MFD8_LACFM

10. glycine hydroxymethyltransferase (reversible) (arm) (arm_r_0502_REV)
   5,10-methylenetetrahydrofolate + H2O + L-glycine -> pmet_r_0502_REV  (cytoplasm)
   Genes: A0A1G4MFD8_LACFM or A0A1G4M8D1_LACFM

11. glycine hydroxymethyltransferase (reversible) (No1) (r_0502_REVNo1)
   1.7581e-05 prot_A0A1G4MFD8 + pmet_r_0502_REV -> L-serine + THF  (cytoplasm)
   Genes: A0A1G4MFD8_LACFM

12. L-serine deaminase (r_0689), EC 4.3.1.17, 4.3.1.19
   L-serine -> ammonium + pyruvate  (cytoplasm)
   Genes: A0A1G4MIZ1_LACFM or A0A1G4MGM1_LACFM

13. pyruvate carboxylase (No1) (r_0958No1)
   ATP + bicarbonate + pyruvate + 4.6296e-06 prot_A0A1G4M9L8 -> ADP + H+ + oxaloacetate + phosphate  (cytoplasm)
   Genes: A0A1G4M9L8_LACFM

14. aspartate transaminase (reversible) (arm) (arm_r_0216_REV)
   L-glutamate + oxaloacetate -> pmet_r_0216_REV  (cytoplasm)
   Genes: A0A1G4MA93_LACFM or A0A1G4MEY4_LACFM

15. aspartate transaminase (reversible) (No1) (r_0216_REVNo1)
   4.8393e-07 prot_A0A1G4MA93 + pmet_r_0216_REV -> 2-oxoglutarate + L-aspartate  (cytoplasm)
   Genes: A0A1G4MA93_LACFM

16. glutamate synthase (NADH2) (r_0472), EC 1.4.1.14
   2-oxoglutarate + H+ + L-glutamine + NADH -> 2 L-glutamate + NAD  (cytoplasm)
   Genes: A0A1G4M7J5_LACFM

17. 2-aminoadipate transaminase (r_0018), EC 2.6.1.39, 2.6.1.57, 2.6.1.7
   2-oxoadipic acid + L-glutamate -> 2-oxoglutarate + L-2-aminoadipate  (cytoplasm)
   Genes: A0A1G4MKC8_LACFM or A0A1G4MG74_LACFM or A0A1G4MF37_LACFM

18. phenylalanine transaminase (r_0851), EC 2.6.1.39, 2.6.1.57
   2-oxoglutarate + L-phenylalanine -> keto-phenylpyruvate + L-glutamate  (cytoplasm)
   Genes: A0A1G4MG74_LACFM

19. phenylalanine transaminase (reversible) (r_0851_REV), EC 2.6.1.39, 2.6.1.57
   keto-phenylpyruvate + L-glutamate -> 2-oxoglutarate + L-phenylalanine  (cytoplasm)
   Genes: A0A1G4MG74_LACFM

20. tryptophan transaminase (r_1056), EC 2.6.1.39, 2.6.1.57
   2-oxoglutarate + L-tryptophan -> indole-3-pyruvate + L-glutamate  (cytoplasm)
   Genes: A0A1G4MG74_LACFM

21. glutamate 5-kinase (r_0468), EC 2.7.2.11
   ATP + L-glutamate -> ADP + L-gamma-glutamyl phosphate  (cytoplasm)
   Genes: A0A1G4MFX4_LACFM

22. glutamate-5-semialdehyde dehydrogenase (r_0473), EC 1.2.1.41
   H+ + L-gamma-glutamyl phosphate + NADPH -> L-glutamic 5-semialdehyde + NADP(+) + phosphate  (cytoplasm)
   Genes: A0A1G4MC04_LACFM

23. isocitrate dehydrogenase (NADP) (arm) (arm_r_0659)
   isocitrate + NADP(+) -> pmet_r_0659  (cytoplasm)
   Genes: A0A1G4MFD3_LACFM or A0A1G4MDN4_LACFM

24. isocitrate dehydrogenase (NADP) (No1) (r_0659No1)
   pmet_r_0659 + 4.7646e-06 prot_A0A1G4MFD3 -> 2-oxoglutarate + CO2 + NADPH  (cytoplasm)
   Genes: A0A1G4MFD3_LACFM

25. 2-aminoadipate transaminase (reversible) (r_0018_REV), EC 2.6.1.39, 2.6.1.57, 2.6.1.7
   2-oxoglutarate + L-2-aminoadipate -> 2-oxoadipic acid + L-glutamate  (cytoplasm)
   Genes: A0A1G4MKC8_LACFM or A0A1G4MG74_LACFM or A0A1G4MF37_LACFM

26. histidinol-phosphate transaminase (r_0538), EC 2.6.1.9
   3-(imidazol-4-yl)-2-oxopropyl dihydrogen phosphate + L-glutamate -> 2-oxoglutarate + L-histidinol phosphate  (cytoplasm)
   Genes: A0A1G4MDS7_LACFM

27. tyrosine transaminase (reversible) (r_1063_REV), EC 2.6.1.39, 2.6.1.57
   2-oxoglutarate + L-tyrosine -> 3-(4-hydroxyphenyl)pyruvate + L-glutamate  (cytoplasm)
   Genes: A0A1G4MG74_LACFM

28. tyrosine transaminase (r_1063), EC 2.6.1.39, 2.6.1.57
   3-(4-hydroxyphenyl)pyruvate + L-glutamate -> 2-oxoglutarate + L-tyrosine  (cytoplasm)
   Genes: A0A1G4MG74_LACFM

29. aspartate transaminase (arm) (arm_r_0216)
   2-oxoglutarate + L-aspartate -> pmet_r_0216  (cytoplasm)
   Genes: A0A1G4MA93_LACFM or A0A1G4MEY4_LACFM

30. aspartate transaminase (No1) (r_0216No1)
   pmet_r_0216 + 8.6266e-07 prot_A0A1G4MA93 -> L-glutamate + oxaloacetate  (cytoplasm)
   Genes: A0A1G4MA93_LACFM

31. saccharopine dehydrogenase (NADP, L-glutamate forming) (r_0989), EC 1.5.1.10
   H+ + L-allysine + L-glutamate + NADPH -> H2O + L-saccharopine + NADP(+)  (cytoplasm)
   Genes: A0A1G4M8X1_LACFM

32. saccharopine dehydrogenase (NAD, L-lysine forming) (No1) (r_0988No1)
   H2O + L-saccharopine + NAD + 1.4775e-05 prot_A0A1G4MAH1 -> 2-oxoglutarate + H+ + L-lysine + NADH  (cytoplasm)
   Genes: A0A1G4MAH1_LACFM

33. isoleucine transaminase (No1) (r_0663No1)
   2-oxoglutarate + L-isoleucine + 2.584e-07 prot_A0A1G4M691 -> (S)-3-methyl-2-oxopentanoate + L-glutamate  (cytoplasm)
   Genes: A0A1G4M691_LACFM

34. isoleucine transaminase (reversible) (No1) (r_0663_REVNo1)
   (S)-3-methyl-2-oxopentanoate + L-glutamate + 2.584e-07 prot_A0A1G4M691 -> 2-oxoglutarate + L-isoleucine  (cytoplasm)
   Genes: A0A1G4M691_LACFM

35. L-erythro-4-hydroxyglutamate:2-oxoglutarate aminotransferase (No1) (r_0681No1)
   2-oxoglutarate + erythro-4-hydroxy-L-glutamic acid + 8.6266e-07 prot_A0A1G4MA93 -> 4-hydroxy-2-oxoglutarate + L-glutamate  (cytoplasm)
   Genes: A0A1G4MA93_LACFM

36. glutamine synthetase (No1) (r_0476No1)
   ammonium + ATP + L-glutamate + 3.9124e-05 prot_A0A1G4M8Q1 -> ADP + H+ + L-glutamine + phosphate  (cytoplasm)
   Genes: A0A1G4M8Q1_LACFM

37. anthranilate synthase (r_0203), EC 4.1.3.27
   chorismate + L-glutamine -> anthranilate + H+ + L-glutamate + pyruvate  (cytoplasm)
   Genes: A0A1G4M7K5_LACFM and A0A1G4M741_LACFM

38. anthranilate phosphoribosyltransferase (r_0202), EC 2.4.2.18
   anthranilate + PRPP -> diphosphate + N-(5-phospho-beta-D-ribosyl)anthranilate  (cytoplasm)
   Genes: A0A1G4MEU4_LACFM

39. phosphoribosylanthranilate isomerase (r_0913), EC 5.3.1.24
   N-(5-phospho-beta-D-ribosyl)anthranilate -> 1-(2-carboxyphenylamino)-1-deoxy-D-ribulose 5-phosphate  (cytoplasm)
   Genes: A0A1G4M9W9_LACFM

40. indole-3-glycerol-phosphate synthase (r_0566), EC 4.1.1.48, 4.1.3.27
   1-(2-carboxyphenylamino)-1-deoxy-D-ribulose 5-phosphate + H+ -> 1-C-(indol-3-yl)glycerol 3-phosphate + CO2 + H2O  (cytoplasm)
   Genes: A0A1G4M741_LACFM

41. tryptophan synthase (indoleglycerol phosphate) (No1) (r_1055No1)
   1-C-(indol-3-yl)glycerol 3-phosphate + L-serine + 0.012456 prot_A0A1G4MB32 -> glyceraldehyde 3-phosphate + H2O + L-tryptophan  (cytoplasm)
   Genes: A0A1G4MB32_LACFM

42. glyceraldehyde-3-phosphate dehydrogenase (No1) (r_0486No1)
   glyceraldehyde 3-phosphate + NAD + phosphate + 9.5785e-06 prot_A0A1G4MA13 -> 1,3-bisphospho-D-glycerate + H+ + NADH  (cytoplasm)
   Genes: A0A1G4MA13_LACFM

43. diphosphoglyceromutase (No1) (r_0356No1)
   1,3-bisphospho-D-glycerate + 5.2411e-07 prot_A0A1G4M6U4 -> 2,3-bisphospho-D-glyceric acid + H+  (cytoplasm)
   Genes: A0A1G4M6U4_LACFM

44. diphosphoglyceromutase (reversible) (No1) (r_0356_REVNo1)
   2,3-bisphospho-D-glyceric acid + H+ + 5.2411e-07 prot_A0A1G4M6U4 -> 1,3-bisphospho-D-glycerate  (cytoplasm)
   Genes: A0A1G4M6U4_LACFM

45. phosphoglycerate kinase (No1) (r_0892No1)
   1,3-bisphospho-D-glycerate + ADP + 2.8842e-07 prot_A0A1G4MFW4 -> 3-phosphonato-D-glycerate(3-) + ATP  (cytoplasm)
   Genes: A0A1G4MFW4_LACFM

46. phosphoglycerate dehydrogenase (No1) (r_0891No1)
   3-phosphonato-D-glycerate(3-) + NAD + 2.3304e-08 prot_A0A1G4M7Z7 -> 3-phospho-hydroxypyruvate + H+ + NADH  (cytoplasm)
   Genes: A0A1G4M7Z7_LACFM

47. phosphoserine transaminase (No1) (r_0918No1)
   3-phospho-hydroxypyruvate + L-glutamate + 1.225e-05 prot_A0A1G4MA57 -> 2-oxoglutarate + 3-phospho-serine  (cytoplasm)
   Genes: A0A1G4MA57_LACFM

48. leucine transaminase (No1) (r_0699No1)
   2-oxoglutarate + L-leucine + 3.0933e-07 prot_A0A1G4M691 -> 4-methyl-2-oxopentanoate + L-glutamate  (cytoplasm)
   Genes: A0A1G4M691_LACFM

49. leucine transaminase (reversible) (No1) (r_0699_REVNo1)
   4-methyl-2-oxopentanoate + L-glutamate + 2.584e-07 prot_A0A1G4M691 -> 2-oxoglutarate + L-leucine  (cytoplasm)
   Genes: A0A1G4M691_LACFM

50. valine transaminase (No1) (r_1087No1)
   2-oxoglutarate + L-valine + 2.2474e-07 prot_A0A1G4M691 -> 3-methyl-2-oxobutanoate + L-glutamate  (cytoplasm)
   Genes: A0A1G4M691_LACFM

51. 2-isopropylmalate synthase (r_0024), EC 2.3.3.13
   3-methyl-2-oxobutanoate + acetyl-CoA + H2O -> 2-isopropylmalate + CoA + H+  (cytoplasm)
   Genes: A0A1G4MEV8_LACFM

52. 2-isopropylmalate hydratase (reversible) (No1) (r_0023_REVNo1)
   2-isopropylmalate + 2.9965e-05 prot_A0A1G4MB39 -> 2-isopropylmaleic acid + H2O  (cytoplasm)
   Genes: A0A1G4MB39_LACFM

53. 2-isopropylmalate hydratase (No1) (r_0023No1)
   2-isopropylmaleic acid + H2O + 2.9965e-05 prot_A0A1G4MB39 -> 2-isopropylmalate  (cytoplasm)
   Genes: A0A1G4MB39_LACFM

54. 3-isopropylmalate dehydratase (reversible) (No1) (r_0060_REVNo1)
   2-isopropylmaleic acid + H2O + 2.9965e-05 prot_A0A1G4MB39 -> (2R,3S)-3-isopropylmalate  (cytoplasm)
   Genes: A0A1G4MB39_LACFM

55. 3-isopropylmalate dehydratase (No1) (r_0060No1)
   (2R,3S)-3-isopropylmalate + 2.9965e-05 prot_A0A1G4MB39 -> 2-isopropylmaleic acid + H2O  (cytoplasm)
   Genes: A0A1G4MB39_LACFM

56. 3-isopropylmalate dehydrogenase (No1) (r_0061No1)
   (2R,3S)-3-isopropylmalate + NAD + 3.0694e-05 prot_A0A1G4MFQ2 -> (2S)-2-isopropyl-3-oxosuccinate + H+ + NADH  (cytoplasm)
   Genes: A0A1G4MFQ2_LACFM

57. 2-oxo-4-methyl-3-carboxypentanoate decarboxylation (No1) (r_0029No1)
   (2S)-2-isopropyl-3-oxosuccinate + H+ + 2.2474e-07 prot_A0A1G4M691 -> 4-methyl-2-oxopentanoate + CO2  (cytoplasm)
   Genes: A0A1G4M691_LACFM

58. valine transaminase (reversible) (No1) (r_1087_REVNo1)
   3-methyl-2-oxobutanoate + L-glutamate + 2.584e-07 prot_A0A1G4M691 -> 2-oxoglutarate + L-valine  (cytoplasm)
   Genes: A0A1G4M691_LACFM

59. phosphoserine phosphatase (L-serine) (r_0917), EC 3.1.3.3
   3-phospho-serine + H2O -> L-serine + phosphate  (cytoplasm)
   Genes: A0A1G4M729_LACFM

60. cystathionine beta-synthase (No1) (r_0309No1)
   L-homocysteine + L-serine + 1.292e-05 prot_A0A1G4MB10 -> H2O + L-cystathionine  (cytoplasm)
   Genes: A0A1G4MB10_LACFM

61. cystathionine g-lyase (r_0310), EC 4.4.1.1
   H2O + L-cystathionine -> 2-oxobutanoate + ammonium + L-cysteine  (cytoplasm)
   Genes: A0A1G4MC47_LACFM

62. O-succinylhomoserine lyase (L-cysteine) (r_0815), EC 4.4.1.1
   L-cysteine + O-succinyl-L-homoserine -> H+ + L-cystathionine + succinate  (cytoplasm)
   Genes: A0A1G4MC47_LACFM or A0A1G4MGL6_LACFM or A0A1G4M6A3_LACFM

63. O-succinylhomoserine lyase (L-cysteine) (reversible) (r_0815_REV), EC 4.4.1.1
   H+ + L-cystathionine + succinate -> L-cysteine + O-succinyl-L-homoserine  (cytoplasm)
   Genes: A0A1G4MC47_LACFM or A0A1G4MGL6_LACFM or A0A1G4M6A3_LACFM

64. phosphoglycerate mutase (arm) (arm_r_0893)
   3-phosphonato-D-glycerate(3-) -> pmet_r_0893  (cytoplasm)
   Genes: A0A1G4MDH0_LACFM or A0A1G4M6U4_LACFM

65. phosphoglycerate mutase (No1) (r_0893No1)
   pmet_r_0893 + 5.2411e-07 prot_A0A1G4MDH0 -> 2-phospho-D-glyceric acid  (cytoplasm)
   Genes: A0A1G4MDH0_LACFM

66. enolase (r_0366), EC 4.2.1.11
   2-phospho-D-glyceric acid -> H2O + phosphoenolpyruvate  (cytoplasm)
   Genes: A0A1G4MJD1_LACFM or A0A1G4MCE7_LACFM

67. enolase (reversible) (r_0366_REV), EC 4.2.1.11
   H2O + phosphoenolpyruvate -> 2-phospho-D-glyceric acid  (cytoplasm)
   Genes: A0A1G4MJD1_LACFM or A0A1G4MCE7_LACFM

68. phosphoglycerate mutase (reversible) (arm) (arm_r_0893_REV)
   2-phospho-D-glyceric acid -> pmet_r_0893_REV  (cytoplasm)
   Genes: A0A1G4MDH0_LACFM or A0A1G4M6U4_LACFM

69. phosphoglycerate mutase (reversible) (No1) (r_0893_REVNo1)
   5.2411e-07 prot_A0A1G4MDH0 + pmet_r_0893_REV -> 3-phosphonato-D-glycerate(3-)  (cytoplasm)
   Genes: A0A1G4MDH0_LACFM

70. phosphoglycerate kinase (reversible) (No1) (r_0892_REVNo1)
   3-phosphonato-D-glycerate(3-) + ATP + 7.8468e-07 prot_A0A1G4MFW4 -> 1,3-bisphospho-D-glycerate + ADP  (cytoplasm)
   Genes: A0A1G4MFW4_LACFM

71. glyceraldehyde-3-phosphate dehydrogenase (reversible) (No1) (r_0486_REVNo1)
   1,3-bisphospho-D-glycerate + H+ + NADH + 3.7742e-06 prot_A0A1G4MA13 -> glyceraldehyde 3-phosphate + NAD + phosphate  (cytoplasm)
   Genes: A0A1G4MA13_LACFM

72. transaldolase (No1) (r_1048No1)
   glyceraldehyde 3-phosphate + sedoheptulose 7-phosphate + 1.213e-05 prot_A0A1G4M852 -> D-erythrose 4-phosphate + D-fructose 6-phosphate  (cytoplasm)
   Genes: A0A1G4M852_LACFM

73. 3-deoxy-D-arabino-heptulosonate 7-phosphate synthetase (No1) (r_0042No1)
   D-erythrose 4-phosphate + H2O + phosphoenolpyruvate + 2.3742e-05 prot_A0A1G4MD64 -> 7-phospho-2-dehydro-3-deoxy-D-arabino-heptonic acid + phosphate  (cytoplasm)
   Genes: A0A1G4MD64_LACFM

74. 3-dehydroquinate synthase (No1) (r_0040No1)
   7-phospho-2-dehydro-3-deoxy-D-arabino-heptonic acid + 2.2222e-06 prot_A0A1G4MK84 -> 3-dehydroquinate + phosphate  (cytoplasm)
   Genes: A0A1G4MK84_LACFM

75. 3-dehydroquinate dehydratase (No1) (r_0039No1)
   3-dehydroquinate + 2.2222e-06 prot_A0A1G4MK84 -> 3-dehydroshikimate + H2O  (cytoplasm)
   Genes: A0A1G4MK84_LACFM

76. shikimate dehydrogenase (No1) (r_0996No1)
   3-dehydroshikimate + H+ + NADPH + 2.898e-06 prot_A0A1G4MK84 -> NADP(+) + shikimate  (cytoplasm)
   Genes: A0A1G4MK84_LACFM

77. shikimate kinase (No1) (r_0997No1)
   ATP + shikimate + 0.00018519 prot_A0A1G4MK84 -> 3-phosphoshikimic acid + ADP + H+  (cytoplasm)
   Genes: A0A1G4MK84_LACFM

78. 3-phosphoshikimate 1-carboxyvinyltransferase (No1) (r_0065No1)
   3-phosphoshikimic acid + phosphoenolpyruvate + 8.2672e-06 prot_A0A1G4MK84 -> 5-O-(1-carboxyvinyl)-3-phosphoshikimic acid + phosphate  (cytoplasm)
   Genes: A0A1G4MK84_LACFM

79. chorismate synthase (No1) (r_0279No1)
   5-O-(1-carboxyvinyl)-3-phosphoshikimic acid + 0.00031928 prot_A0A1G4MDL7 -> chorismate + phosphate  (cytoplasm)
   Genes: A0A1G4MDL7_LACFM

80. chorismate mutase (No1) (r_0278No1)
   chorismate + 7.6947e-07 prot_A0A1G4MBR5 -> prephenate  (cytoplasm)
   Genes: A0A1G4MBR5_LACFM

81. prephenate dehydratase (r_0938), EC 4.2.1.51
   H+ + prephenate -> CO2 + H2O + keto-phenylpyruvate  (cytoplasm)
   Genes: A0A1G4MIW9_LACFM

82. transketolase 2 (No1) (r_1050No1)
   D-erythrose 4-phosphate + D-xylulose 5-phosphate + 2.851e-06 prot_A0A1G4MBK6 -> D-fructose 6-phosphate + glyceraldehyde 3-phosphate  (cytoplasm)
   Genes: A0A1G4MBK6_LACFM

83. phosphofructokinase (arm) (arm_r_0886)
   ATP + D-fructose 6-phosphate -> pmet_r_0886  (cytoplasm)
   Genes: A0A1G4M956_LACFM or A0A1G4MJ32_LACFM

84. phosphofructokinase (No1) (r_0886No1)
   pmet_r_0886 + 7.7809e-07 prot_A0A1G4M956 -> ADP + D-fructose 1,6-bisphosphate + H+  (cytoplasm)
   Genes: A0A1G4M956_LACFM

85. fructose-bisphosphate aldolase (No1) (r_0450No1)
   D-fructose 1,6-bisphosphate + 4.3066e-06 prot_A0A1G4MFG0 -> dihydroxyacetone phosphate + glyceraldehyde 3-phosphate  (cytoplasm)
   Genes: A0A1G4MFG0_LACFM

86. triose-phosphate isomerase (No1) (r_1054No1)
   dihydroxyacetone phosphate + 5.5556e-07 prot_A0A1G4MCS9 -> glyceraldehyde 3-phosphate  (cytoplasm)
   Genes: A0A1G4MCS9_LACFM

87. fructose-bisphosphate aldolase (reversible) (No1) (r_0450_REVNo1)
   dihydroxyacetone phosphate + glyceraldehyde 3-phosphate + 0.13889 prot_A0A1G4MFG0 -> D-fructose 1,6-bisphosphate  (cytoplasm)
   Genes: A0A1G4MFG0_LACFM

88. transketolase 1 (reversible) (No1) (r_1049_REVNo1)
   glyceraldehyde 3-phosphate + sedoheptulose 7-phosphate + 2.851e-06 prot_A0A1G4MBK6 -> D-xylulose 5-phosphate + ribose-5-phosphate  (cytoplasm)
   Genes: A0A1G4MBK6_LACFM

89. transketolase 1 (No1) (r_1049No1)
   D-xylulose 5-phosphate + ribose-5-phosphate + 2.851e-06 prot_A0A1G4MBK6 -> glyceraldehyde 3-phosphate + sedoheptulose 7-phosphate  (cytoplasm)
   Genes: A0A1G4MBK6_LACFM

90. transketolase 2 (reversible) (No1) (r_1050_REVNo1)
   D-fructose 6-phosphate + glyceraldehyde 3-phosphate + 2.851e-06 prot_A0A1G4MBK6 -> D-erythrose 4-phosphate + D-xylulose 5-phosphate  (cytoplasm)
   Genes: A0A1G4MBK6_LACFM

91. sedoheptulose 1,7-bisphosphate D-glyceraldehyde-3-phosphate-lyase (reversible) (No1) (r_0990_REVNo1)
   D-erythrose 4-phosphate + dihydroxyacetone phosphate + 0.13889 prot_A0A1G4MFG0 -> sedoheptulose 1,7-bisphosphate  (cytoplasm)
   Genes: A0A1G4MFG0_LACFM

92. sedoheptulose bisphosphatase (r_2126), EC 3.1.3.37
   sedoheptulose 1,7-bisphosphate -> phosphate + sedoheptulose 7-phosphate  (cytoplasm)
   Genes: A0A1G4MHC8_LACFM

93. phosphofructokinase (s7p) (arm) (arm_r_0887)
   ATP + sedoheptulose 7-phosphate -> pmet_r_0887  (cytoplasm)
   Genes: A0A1G4M956_LACFM or A0A1G4MJ32_LACFM

94. phosphofructokinase (s7p) (No1) (r_0887No1)
   7.7809e-07 prot_A0A1G4M956 + pmet_r_0887 -> ADP + H+ + sedoheptulose 1,7-bisphosphate  (cytoplasm)
   Genes: A0A1G4M956_LACFM

95. sedoheptulose 1,7-bisphosphate D-glyceraldehyde-3-phosphate-lyase (No1) (r_0990No1)
   sedoheptulose 1,7-bisphosphate + 0.092593 prot_A0A1G4MFG0 -> D-erythrose 4-phosphate + dihydroxyacetone phosphate  (cytoplasm)
   Genes: A0A1G4MFG0_LACFM

96. transaldolase (reversible) (No1) (r_1048_REVNo1)
   D-erythrose 4-phosphate + D-fructose 6-phosphate + 1.213e-05 prot_A0A1G4M852 -> glyceraldehyde 3-phosphate + sedoheptulose 7-phosphate  (cytoplasm)
   Genes: A0A1G4M852_LACFM

97. triose-phosphate isomerase (reversible) (No1) (r_1054_REVNo1)
   glyceraldehyde 3-phosphate + 1.6633e-08 prot_A0A1G4MCS9 -> dihydroxyacetone phosphate  (cytoplasm)
   Genes: A0A1G4MCS9_LACFM

98. D-fructose 1-phosphate D-glyceraldehyde-3-phosphate-lyase (reversible) (No1) (r_0322_REVNo1)
   D-glyceraldehyde + dihydroxyacetone phosphate + 0.13889 prot_A0A1G4MFG0 -> D-fructose 1-phosphate  (cytoplasm)
   Genes: A0A1G4MFG0_LACFM

99. D-fructose 1-phosphate D-glyceraldehyde-3-phosphate-lyase (No1) (r_0322No1)
   D-fructose 1-phosphate + 4.5687e-05 prot_A0A1G4MFG0 -> D-glyceraldehyde + dihydroxyacetone phosphate  (cytoplasm)
   Genes: A0A1G4MFG0_LACFM

100. phosphofructokinase (s7p) (No2) (r_0887No2)
   7.7809e-07 prot_A0A1G4MJ32 + pmet_r_0887 -> ADP + H+ + sedoheptulose 1,7-bisphosphate  (cytoplasm)
   Genes: A0A1G4MJ32_LACFM

101. ribulose 5-phosphate 3-epimerase (reversible) (No1) (r_0984_REVNo1)
   D-xylulose 5-phosphate + 2.1368e-07 prot_A0A1G4MHJ5 -> D-ribulose 5-phosphate  (cytoplasm)
   Genes: A0A1G4MHJ5_LACFM

102. ribose-5-phosphate isomerase (r_0982), EC 5.3.1.6
   D-ribulose 5-phosphate -> ribose-5-phosphate  (cytoplasm)
   Genes: A0A1G4MDX5_LACFM

103. phosphoribosylpyrophosphate synthetase (r_0916), EC 2.7.6.1
   ATP + ribose-5-phosphate -> AMP + H+ + PRPP  (cytoplasm)
   Genes: (A0A1G4MD77_LACFM and A0A1G4M7S6_LACFM) or (A0A1G4MD77_LACFM and A0A1G4MKX0_LACFM) or (A0A1G4M7S6_LACFM and A0A1G4MH87_LACFM)

104. ATP phosphoribosyltransferase (r_0225), EC 2.4.2.17
   ATP + PRPP -> 5-phosphoribosyl-ATP + diphosphate  (cytoplasm)
   Genes: A0A1G4M7T9_LACFM

105. phosphoribosyl-ATP pyrophosphatase (No1) (r_0910No1)
   5-phosphoribosyl-ATP + H2O + 7.9365e-06 prot_A0A1G4MGL5 -> 1-(5-phosphoribosyl)-5'-AMP + diphosphate + H+  (cytoplasm)
   Genes: A0A1G4MGL5_LACFM

106. phosphoribosyl-AMP cyclohydrolase (No1) (r_0909No1)
   1-(5-phosphoribosyl)-5'-AMP + H2O + 7.9365e-06 prot_A0A1G4MGL5 -> 1-(5-phospho-D-ribosyl)-5-[(5-phospho-D-ribosylamino)methylideneamino]imidazole-4-carboxamide  (cytoplasm)
   Genes: A0A1G4MGL5_LACFM

107. 1-(5-phosphoribosyl)-5-[(5-phosphoribosylamino)methylideneamino)imidazole-4-carboxamide isomerase (No1) (r_0007No1)
   1-(5-phospho-D-ribosyl)-5-[(5-phospho-D-ribosylamino)methylideneamino]imidazole-4-carboxamide + 8.6806e-06 prot_A0A1G4MBH4 -> 5-[(5-phospho-1-deoxy-D-ribulos-1-ylamino)methylideneamino]-1-(5-phospho-D-ribosyl)imidazole-4-carboxamide  (cytoplasm)
   Genes: A0A1G4MBH4_LACFM

108. Imidazole-glycerol-3-phosphate synthase (No1) (r_0563No1)
   5-[(5-phospho-1-deoxy-D-ribulos-1-ylamino)methylideneamino]-1-(5-phospho-D-ribosyl)imidazole-4-carboxamide + L-glutamine + 1.2626e-05 prot_A0A1G4M9K9 -> AICAR + D-erythro-1-(imidazol-4-yl)glycerol 3-phosphate + H+ + L-glutamate  (cytoplasm)
   Genes: A0A1G4M9K9_LACFM

109. imidazoleglycerol-phosphate dehydratase (No1) (r_0564No1)
   D-erythro-1-(imidazol-4-yl)glycerol 3-phosphate + 0.00010753 prot_A0A1G4MI72 -> 3-(imidazol-4-yl)-2-oxopropyl dihydrogen phosphate + H2O  (cytoplasm)
   Genes: A0A1G4MI72_LACFM

110. ribose-5-phosphate isomerase (reversible) (r_0982_REV), EC 5.3.1.6
   ribose-5-phosphate -> D-ribulose 5-phosphate  (cytoplasm)
   Genes: A0A1G4MDX5_LACFM

111. ribulose 5-phosphate 3-epimerase (No1) (r_0984No1)
   D-ribulose 5-phosphate + 2.1368e-07 prot_A0A1G4MHJ5 -> D-xylulose 5-phosphate  (cytoplasm)
   Genes: A0A1G4MHJ5_LACFM

112. phosphofructokinase (No2) (r_0886No2)
   pmet_r_0886 + 7.7809e-07 prot_A0A1G4MJ32 -> ADP + D-fructose 1,6-bisphosphate + H+  (cytoplasm)
   Genes: A0A1G4MJ32_LACFM

113. phosphoglycerate mutase (reversible) (No2) (r_0893_REVNo2)
   5.2411e-07 prot_A0A1G4M6U4 + pmet_r_0893_REV -> 3-phosphonato-D-glycerate(3-)  (cytoplasm)
   Genes: A0A1G4M6U4_LACFM

114. pyruvate kinase (No1) (r_0962No1)
   ADP + H+ + phosphoenolpyruvate + 1.1973e-06 prot_A0A1G4MCB7 -> ATP + pyruvate  (cytoplasm)
   Genes: A0A1G4MCB7_LACFM

115. phosphoglycerate mutase (No2) (r_0893No2)
   5.2411e-07 prot_A0A1G4M6U4 + pmet_r_0893 -> 2-phospho-D-glyceric acid  (cytoplasm)
   Genes: A0A1G4M6U4_LACFM

116. aspartate transaminase (No2) (r_0216No2)
   pmet_r_0216 + 8.6266e-07 prot_A0A1G4MEY4 -> L-glutamate + oxaloacetate  (cytoplasm)
   Genes: A0A1G4MEY4_LACFM

117. histidinol-phosphatase (No1) (r_0537No1)
   H2O + L-histidinol phosphate + 6.6138e-07 prot_A0A1G4MFC2 -> L-histidinol + phosphate  (cytoplasm)
   Genes: A0A1G4MFC2_LACFM

118. histidinol dehydrogenase (No1) (r_0536No1)
   H2O + L-histidinol + 2 NAD + 7.9365e-06 prot_A0A1G4MGL5 -> 3 H+ + L-histidine + 2 NADH  (cytoplasm)
   Genes: A0A1G4MGL5_LACFM

119. isocitrate dehydrogenase (NADP) (No2) (r_0659No2)
   pmet_r_0659 + 4.7646e-06 prot_A0A1G4MDN4 -> 2-oxoglutarate + CO2 + NADPH  (cytoplasm)
   Genes: A0A1G4MDN4_LACFM

120. argininosuccinate synthase (r_0208), EC 6.3.4.5
   ATP + L-aspartate + L-citrulline -> (N(omega)-L-arginino)succinic acid + AMP + diphosphate + H+  (cytoplasm)
   Genes: A0A1G4MHB8_LACFM

121. argininosuccinate lyase (r_0207), EC 4.3.2.1
   (N(omega)-L-arginino)succinic acid -> fumarate + L-arginine  (cytoplasm)
   Genes: A0A1G4MFU5_LACFM or A0A1G4MFD6_LACFM

122. argininosuccinate lyase (reversible) (r_0207_REV), EC 4.3.2.1
   fumarate + L-arginine -> (N(omega)-L-arginino)succinic acid  (cytoplasm)
   Genes: A0A1G4MFU5_LACFM or A0A1G4MFD6_LACFM